Starch and sucrose metabolism in Streptomyces qinglanensis CGMCC 4 6825
Subsystem of EMBL GEMs Streptomyces qinglanensis CGMCC 4 6825, a genome-scale metabolic model of Streptomyces qinglanensis CGMCC 4 6825. It holds 3 reactions and 3 genes.
The model file names no subsystems; reactions are grouped by the subsystem or pathway that their identifiers have in BiGG, VMH, KEGG or MetaCyc, so a group may be only a fragment of its pathway.

reaction | equation | compartment | EC | gene rule | PMID
BGLA: Beta-glucosidase | H2O + Cellobiose -> 2 D-Glucose | cytosol | 3.2.1.74 | WP_075000778.1 | -
MALT: Alpha glucosidase | H2O + Maltose -> 2 D-Glucose | cytosol | 3.2.1.20 | WP_074999409.1 | -
MPL: Maltose phosphorylase | Maltose + Phosphate -> D-Glucose + Beta D Glucose 1 phosphate | cytosol | 2.4.1.8 | WP_075000558.1 | -